Urea degradation in Kocuria tytonis

Class: Nitrogen metabolism. Proteins placed by automatic annotation (unreviewed entries).

Sub-pathway: CO(2) and NH(3) from urea (urease route)
Step 1 of 1: urease (EC 3.5.1.5). Genes: ureC (C1C97_008900, A0A495A686), ureA (C1C97_008890, A0A495A6C5), ureB (C1C97_008895, A0A495A6G8)
  urea + 2 H2O + H(+) = hydrogencarbonate + 2 NH4(+) [RHEA:20557]
